RNA processing > organelle machinery > RNA modification > C-to-U RNA editing > PPR-type RNA editing factor activities > RNA editing factor (PDM2)
Capsicum annuum, MapMan bin assignment (PLAZA 5.0)

Identifier: 16.11.3.3.4.60
Parent bin: RNA processing > organelle machinery > RNA modification > C-to-U RNA editing > PPR-type RNA editing factor activities

Genes assigned to this bin (1):
- CAN.G1021.1
